A KEGG organism pathway
Organism: Amphiura filiformis (Eukaryotes > Animals > other Deuterostomes > Echinoderms)
The steps and any description are KEGG's general ones. This genome's genes are matched to them by orthology.
Only part of this genome's gene assignments is listed here.

Interactions and regulation (reference wiring, genes placed by orthology):
  140168383 [CTNNB1] is linked to 140135521 [CTNNA] (relation type not given).
  140139760 [CTTN] activates 140136955 [DNM1_3].
  140143365 [ITGB1] group (140143365 [ITGB1], 140162786 [ITGB1], 140162802 [ITGB1], 140162813 [ITGB1]) activates 140161367 [ILK].
  140161367 [ILK] phosphorylates 140155245 [PXN].
  140155245 [PXN] activates 140136813 [ACTB_G1] group (140136813 [ACTB_G1], 140161067 [ACTB_G1], 140162507 [ACTB_G1], 140163020 [ACTB_G1], 140168073 [ACTB_G1]).
  140144277 [PIK3R1_2_3]/140161246 [PIK3CA_B_D] activates 140170507 [CDC42].
  140140058 [CRK] activates 140148837 [DOCK1].
  140148837 [DOCK1] activates 140137672 [RAC1]/140155997 [RAC1].
  140137672 [RAC1]/140155997 [RAC1] activates 140161202 [WASF1].
  140161202 [WASF1] activates 140168449 [ACTR3] group (140168449 [ACTR3], 140138059 [ARPC5], 140148690 [ARPC4], 140168537 [ARPC3], 140151511 [ARPC2]).
  140168449 [ACTR3] group activates 140136813 [ACTB_G1] group.
  140148102 [PTK2] activates 140146340 [BCAR1].
  140146340 [BCAR1] phosphorylates 140155245 [PXN].
  140172806 [ELMO1] activates 140148837 [DOCK1].
  140137497 [VCL] activates 140136813 [ACTB_G1] group.

Genes:
  140161246: phosphatidylinositol 4,5-bisphosphate 3-kinase catalytic subunit beta isoform-like isoform X1 [K00922; EC 2.7.1.153]
  140136955: dynamin 1/3 [K01528; EC 3.6.5.5]
  140168383: catenin beta 1 [K02105]
  140144277: phosphoinositide-3-kinase regulatory subunit alpha/beta/delta [K02649]
  140137672: ras-related C3 botulinum toxin substrate 1-like [K04392]
  140155997: ras-related protein Rac1-like [K04392]
  140170507: rho-related protein racG-like [K04393]
  140140058: C-crk adapter molecule crk [K04438]
  140149200: clathrin light chain A [K04644]
  140152783: clathrin heavy chain [K04646]
  140147204: hepatocyte growth factor receptor-like [K05099; EC 2.7.10.1]
  140148030: hepatocyte growth factor receptor-like [K05099; EC 2.7.10.1]
  140149172: hepatocyte growth factor receptor-like [K05099; EC 2.7.10.1]
  140135521: catenin alpha [K05691]
  140136813: LOW QUALITY PROTEIN: actin, cytoplasmic type 5-like [K05692]
  140161067: actin, cytoplasmic-like [K05692]
  140162507: actin, cytoplasmic-like [K05692]
  140163020: actin, cytoplasmic 1-like [K05692]
  140168073: actin, cytoskeletal 3-like [K05692]
  140137497: vinculin [K05700]
  140143365: integrin beta-1-like [K05719]
  140162786: integrin beta-1-B-like [K05719]
  140162802: integrin beta-2-like [K05719]
  140162813: integrin beta-2-like [K05719]
  140148102: focal adhesion kinase 1 [K05725; EC 2.7.10.2]
  140146340: breast cancer anti-estrogen resistance 1 [K05726]
  140161202: WAS protein family, member 1 [K05753]
  140138059: actin related protein 2/3 complex, subunit 5 [K05754]
  140148690: actin related protein 2/3 complex, subunit 4 [K05755]
  140168537: actin related protein 2/3 complex, subunit 3 [K05756]
  140151511: actin related protein 2/3 complex, subunit 2 [K05758]
  140155245: paxillin [K05760]
  140139760: cortactin [K06106]
  140161367: integrin-linked kinase [K06272; EC 2.7.11.1]
  140146132: caveolin-3-like isoform X1 [K06278]
  140147674: caveolin-1-like [K06278]
  140151082: caveolin-1-like [K06278]
  140158845: SHC-transforming protein 1 [K06279]
  140172806: engulfment and cell motility protein 1 [K12366]
  140148837: dedicator of cytokinesis protein 1 [K13708]
  140157079: mitotic spindle assembly checkpoint protein MAD2B [K13728]
  140149886: septin 3/9/12 [K16938]
  140161146: septin 6/8/11 [K16939]
  140155058: septin 2 [K16942]
  140168449: actin-related protein 3 [K18584]

Name of this pathway: Bacterial invasion of epithelial cells - Amphiura filiformis
KEGG pathway afil05100
Class: Human Diseases > Infectious disease: bacterial
